EMBL GEMs Thermobifida halotolerans YIM 90462: Glycolysis / Gluconeogenesis
Organism: Thermobifida halotolerans YIM 90462
20 reactions and 24 genes.
The model file names no subsystems; reactions are grouped by the subsystem or pathway that their identifiers have in BiGG, VMH, KEGG or MetaCyc, so a group may be only a fragment of its pathway.

1. Alcohol dehydrogenase (ethanol, NADP), EC 1.1.1.1, 1.1.1.184, 1.1.1.2
   Ethanol + Nicotinamide adenine dinucleotide phosphate <-> Acetaldehyde + H+ + Nicotinamide adenine dinucleotide phosphate - reduced  (cytosol)
   Genes: WP_068694104.1

2. Enolase, EC 4.2.1.11
   D-Glycerate 2-phosphate <-> H2O + Phosphoenolpyruvate  (cytosol)
   Genes: WP_068687457.1

3. Pyruvate kinase, EC 2.7.1.40
   ADP + H+ + Phosphoenolpyruvate -> ATP + Pyruvate  (cytosol)
   Genes: WP_068689490.1 or WP_068692808.1

4. L-lactate dehydrogenase, EC 1.1.1.27
   L-Lactate + Nicotinamide adenine dinucleotide <-> H+ + Nicotinamide adenine dinucleotide - reduced + Pyruvate  (cytosol)
   Genes: WP_068691583.1

5. Glucose 6 phosphate isomerase, EC 5.3.1.9
   Beta D glucose 6 phosphate <-> D-Fructose 6-phosphate  (cytosol)
   Genes: WP_068692780.1

6. Phosphofructokinase, EC 2.7.1.11
   ATP + D-Fructose 6-phosphate -> ADP + D-Fructose 1,6-bisphosphate + H+  (cytosol)
   Genes: WP_068687696.1

7. Fructose-bisphosphate aldolase, EC 4.1.2.13
   D-Fructose 1,6-bisphosphate <-> Dihydroxyacetone phosphate + Glyceraldehyde 3-phosphate  (cytosol)
   Genes: WP_068691298.1

8. Triose-phosphate isomerase, EC 5.3.1.1
   Dihydroxyacetone phosphate <-> Glyceraldehyde 3-phosphate  (cytosol)
   Genes: WP_068692760.1 or WP_068692761.1

9. Glyceraldehyde-3-phosphate dehydrogenase, EC 1.2.1.59
   Glyceraldehyde 3-phosphate + Nicotinamide adenine dinucleotide + Phosphate <-> 3-Phospho-D-glyceroyl phosphate + H+ + Nicotinamide adenine dinucleotide - reduced  (cytosol)
   Genes: WP_068692759.1

10. Phosphoglycerate kinase, EC 2.7.2.3
   3-Phospho-D-glycerate + ATP <-> 3-Phospho-D-glyceroyl phosphate + ADP  (cytosol)
   Genes: WP_068692760.1

11. Fructose-bisphosphatase, EC 3.1.3.11
   D-Fructose 1,6-bisphosphate + H2O -> D-Fructose 6-phosphate + Phosphate  (cytosol)
   Genes: WP_068687488.1 or WP_068687555.1

12. Glucose-6-phosphate isomerase, EC 5.3.1.9
   D-Glucose 6-phosphate <-> D-Fructose 6-phosphate  (cytosol)
   Genes: WP_068692780.1

13. Glycine-cleavage complex, EC 1.8.1.4
   Nicotinamide adenine dinucleotide + Dihydrolipolprotein -> H+ + Nicotinamide adenine dinucleotide - reduced + Lipoylprotein  (cytosol)

14. PEPCK re, EC 4.1.1.32
   GTP + Oxaloacetate -> CO2 + GDP + Phosphoenolpyruvate  (cytosol)
   Genes: WP_068692692.1

15. Phosphoglycerate mutase, EC 5.4.2.12
   D-Glycerate 2-phosphate <-> 3-Phospho-D-glycerate  (cytosol)
   Genes: WP_068688171.1 or WP_068691183.1 or WP_068692179.1 or WP_068692836.1

16. Glucose-6-phosphate phosphatase, EC 3.1.3.9
   D-Glucose 6-phosphate + H2O -> D-Glucose + Phosphate  (cytosol)
   Genes: WP_068689397.1

17. Hexokinase (D-glucose:ATP), EC 2.7.1.2
   ATP + D-Glucose -> ADP + D-Glucose 6-phosphate + H+  (cytosol)
   Genes: WP_068689749.1 or WP_068690173.1 or WP_068693044.1

18. 1,4-alpha-glucan branching enzyme (glycogen -> bglycogen), EC 2.4.1.18
   Glycogen -> Branching glycogen  (cytosol)
   Genes: WP_068687595.1

19. Glycogen debranching enzyme (bglycogen -> glycogen), EC 2.4.1.18
   Branching glycogen -> Glycogen  (cytosol)

20. Glycogen phosphorylase
   Glycogen + Phosphate -> D-Glucose 1-phosphate  (cytosol)
   Genes: WP_068687595.1 or WP_068687597.1

Genes: WP_068694104.1, WP_068687457.1, WP_068691298.1, WP_068687488.1, WP_068687555.1, WP_068692780.1, WP_068689397.1, WP_068692759.1, WP_068687595.1, WP_068687597.1, WP_068689749.1, WP_068690173.1, WP_068693044.1, WP_068691583.1, WP_068692692.1, WP_068687696.1, WP_068692760.1, WP_068688171.1, WP_068691183.1, WP_068692179.1, WP_068692836.1, WP_068689490.1, WP_068692808.1, WP_068692761.1